Organism: Caldanaerovirga acetigignens. Proteins placed by automatic annotation (unreviewed entries).

Sub-pathway: dimethylallyl diphosphate from (2E)-4-hydroxy-3-methylbutenyl diphosphate
Step 1 of 1: 4-hydroxy-3-methylbut-2-enyl diphosphate reductase (EC 1.17.7.4). Genes: ispH (SAMN05660826_01842, A0A1M7L9S6)
  dimethylallyl diphosphate + 2 oxidized [2Fe-2S]-[ferredoxin] + H2O = (2E)-4-hydroxy-3-methylbut-2-enyl diphosphate + 2 reduced [2Fe-2S]-[ferredoxin] + 2 H(+) [RHEA:24825]
  isopentenyl diphosphate + 2 oxidized [2Fe-2S]-[ferredoxin] + H2O = (2E)-4-hydroxy-3-methylbut-2-enyl diphosphate + 2 reduced [2Fe-2S]-[ferredoxin] + 2 H(+) [RHEA:24488]

Pathway: dimethylallyl diphosphate biosynthesis (isoprenoid biosynthesis) in Caldanaerovirga acetigignens.
